ADP-L-glycero-beta-D-manno-heptose biosynthesis in Cycloclasticus zancles 78-ME

Class: Nucleotide-sugar biosynthesis. Proteins placed by automatic annotation (unreviewed entries).

Sub-pathway: ADP-L-glycero-beta-D-manno-heptose from D-glycero-beta-D-manno-heptose 7-phosphate
Step 3 of 4: D-glycero-beta-D-manno-heptose 1-phosphate adenylyltransferase (EC 2.7.7.70); D-glycero-beta-D-manno-heptose-7-phosphate kinase (EC 2.7.1.167). Genes: hldE (CYCME_0180, S5TCI7)
  D-glycero-beta-D-manno-heptose 1-phosphate + ATP + H(+) = ADP-D-glycero-beta-D-manno-heptose + diphosphate [RHEA:27465]
  D-glycero-beta-D-manno-heptose 7-phosphate + ATP = D-glycero-beta-D-manno-heptose 1,7-bisphosphate + ADP + H(+) [RHEA:27473]
Step 4 of 4: ADP-glyceromanno-heptose 6-epimerase (EC 5.1.3.20). Genes: hldD (CYCME_0181, S5TTZ4)
  ADP-D-glycero-beta-D-manno-heptose = ADP-L-glycero-beta-D-manno-heptose [RHEA:17577]
